Predicted complex CTBP1-CTBP2-LCORL-ZEB2 and others
Organism: Homo sapiens
Complex Portal accession: CPX-17355

Components:
- ZNF536 (Zinc finger protein 536, UniProt O15090)
- ZEB2 (Zinc finger E-box-binding homeobox 2, UniProt O60315)
- ZNF217 (Zinc finger protein 217, UniProt O75362)
- CTBP2 (C-terminal-binding protein 2, UniProt P56545)
- CTBP1 (C-terminal-binding protein 1, UniProt Q13363)
- LCORL (Ligand-dependent nuclear receptor corepressor-like protein, UniProt Q8N3X6)
- ZNF516 (Zinc finger protein 516, UniProt Q92618)

hu.MAP: huMAP3_09626.1
Evidence: machine learning method evidence used in automatic assertion (ECO:0008004)